# Ubiquinone and other terpenoid-quinone biosynthesis - Sphaerodactylus townsendi (Townsend's least gecko)
KEGG pathway stow00130
Organism: Sphaerodactylus townsendi (Townsend's least gecko) (Eukaryotes > Animals > Reptiles > Squamata)
Genes are placed on KEGG's reference pathway by orthology. The organism may not use every step.
Class: Metabolism > Metabolism of cofactors and vitamins

Ubiquinone biosynthesis, eukaryotes, 4-hydroxybenzoate + polyprenyl-PP => ubiquinone (module M00128, complete in this genome)
1) 4-Hydroxybenzoate + all-trans-Polyprenyl diphosphate => 4-Hydroxy-3-polyprenylbenzoate. all-trans-Polyprenyl diphosphate + 4-Hydroxybenzoate <=> 4-Hydroxy-3-polyprenylbenzoate + Diphosphate (R05000, EC 2.5.1.39). Catalysed by 4-hydroxybenzoate polyprenyltransferase: COQ2 (125440066).
2) 4-Hydroxy-3-polyprenylbenzoate => 3,4-Dihydroxy-5-polyprenylbenzoate. 4-Hydroxy-3-polyprenylbenzoate + 2 Reduced [2Fe-2S] ferredoxin + Oxygen + 2 H+ <=> 3,4-Dihydroxy-5-polyprenylbenzoate + 2 Oxidized [2Fe-2S] ferredoxin + H2O (R08770, EC 1.14.15.45). Catalysed by 4-hydroxy-3-polyprenylbenzoate 5-hydroxylase / 2-methoxy-6-polyprenylphenol 4-hydroxylase: COQ6 (125426517).
3) 3,4-Dihydroxy-5-polyprenylbenzoate => 3-Methoxy-4-hydroxy-5-polyprenylbenzoate. 3,4-Dihydroxy-5-polyprenylbenzoate + S-Adenosyl-L-methionine <=> 3-Methoxy-4-hydroxy-5-polyprenylbenzoate + S-Adenosyl-L-homocysteine (R08771, EC 2.1.1.114). Catalysed by polyprenyldihydroxybenzoate methyltransferase / 3-demethylubiquinol 3-O-methyltransferase: COQ3 (125431235).
4) 3-Methoxy-4-hydroxy-5-polyprenylbenzoate => 2-Polyprenyl-6-methoxyphenol. 3-Methoxy-4-hydroxy-5-polyprenylbenzoate <=> 2-Polyprenyl-6-methoxyphenol + CO2 (R08772, EC 4.1.1.130). Catalysed by 4-hydroxy-3-methoxy-5-polyprenylbenzoate decarboxylase: COQ4 (125441951).
5) 2-Polyprenyl-6-methoxyphenol => 2-Methoxy-6-all-trans-polyprenyl-1,4-benzoquinol. 2-Polyprenyl-6-methoxyphenol + 2 Reduced [2Fe-2S] ferredoxin + Oxygen + 2 H+ <=> 2-Methoxy-6-all-trans-polyprenyl-1,4-benzoquinol + 2 Oxidized [2Fe-2S] ferredoxin + H2O (R13426, EC 1.14.15.46). Catalysed by 4-hydroxy-3-polyprenylbenzoate 5-hydroxylase / 2-methoxy-6-polyprenylphenol 4-hydroxylase: COQ6.
6) 2-Methoxy-6-all-trans-polyprenyl-1,4-benzoquinol => 5-Methoxy-2-methyl-3-(all-trans-polyprenyl)benzene-1,4-diol. S-Adenosyl-L-methionine + 2-Methoxy-6-all-trans-polyprenyl-1,4-benzoquinol <=> S-Adenosyl-L-homocysteine + 5-Methoxy-2-methyl-3-(all-trans-polyprenyl)benzene-1,4-diol (R09737, EC 2.1.1.201). Catalysed by 2-methoxy-6-polyprenyl-1,4-benzoquinol methylase: COQ5 (125442714).
7) 5-Methoxy-2-methyl-3-(all-trans-polyprenyl)benzene-1,4-diol <=> 2-Polyprenyl-3-methyl-6-methoxy-1,4-benzoquinone. Reaction R13456. No gene is listed for this step.
8) 2-Polyprenyl-3-methyl-6-methoxy-1,4-benzoquinone => 2-Polyprenyl-3-methyl-5-hydroxy-6-methoxy-1,4-benzoquinone. 2-Polyprenyl-3-methyl-6-methoxy-1,4-benzoquinone + NADH + Oxygen <=> 2-Polyprenyl-3-methyl-5-hydroxy-6-methoxy-1,4-benzoquinone + NAD+ + H2O (R13408, EC 1.14.13.253). Catalysed by 3-demethoxyubiquinone 3-hydroxylase (NADH): COQ7 (125430758).
9) 2-Polyprenyl-3-methyl-5-hydroxy-6-methoxy-1,4-benzoquinone <=> Ubiquinone. 2-Polyprenyl-3-methyl-5-hydroxy-6-methoxy-1,4-benzoquinone + S-Adenosyl-L-methionine <=> Ubiquinone + S-Adenosyl-L-homocysteine (R08781, EC 2.1.1.64). Catalysed by polyprenyldihydroxybenzoate methyltransferase / 3-demethylubiquinol 3-O-methyltransferase: COQ3.

Further reactions
5-Methoxy-2-methyl-3-(all-trans-polyprenyl)benzene-1,4-diol => 3-Demethylubiquinol. 5-Methoxy-2-methyl-3-(all-trans-polyprenyl)benzene-1,4-diol + Reduced acceptor + Oxygen <=> 3-Demethylubiquinol + Acceptor + H2O (R12067, EC 1.14.99.60). Catalysed by 3-demethoxyubiquinol 3-hydroxylase: COQ7.
Phylloquinol => Vitamin K1 epoxide. Gla protein + Vitamin K1 epoxide + H2O <=> Gla protein precursor + Phylloquinol + CO2 + Oxygen (R05144, EC 4.1.1.90). Catalysed by vitamin K-dependent gamma-carboxylase: GGCX (125441520).
Vitamin K1 epoxide => Phylloquinone. Phylloquinone + Oxidized dithiothreitol + H2O <=> Vitamin K1 epoxide + Dithiothreitol (R03511, EC 1.17.4.4). Catalysed by vitamin-K-epoxide reductase (warfarin-sensitive): VKORC1 (125444557), VKORC1L1 (125445465).
Phylloquinone => Phylloquinol. Phylloquinone + NADH + H+ <=> Phylloquinol + NAD+ (R03816, EC 1.6.5.2). Catalysed by NAD(P)H dehydrogenase (quinone): NQO1 (125443849).
Links 2-Polyprenyl-3-methyl-6-methoxy-1,4-benzoquinone and 2-Polyprenyl-3-methyl-5-hydroxy-6-methoxy-1,4-benzoquinone. 2-Polyprenyl-3-methyl-6-methoxy-1,4-benzoquinone + Reduced acceptor + Oxygen <=> 2-Polyprenyl-3-methyl-5-hydroxy-6-methoxy-1,4-benzoquinone + Acceptor + H2O (R08775, EC 1.14.13.-). Catalysed by 3-demethoxyubiquinol 3-hydroxylase: COQ7.
Menaquinol => 2,3-Epoxymenaquinone. 2,3-Epoxymenaquinone + Gla protein + H2O <=> Menaquinol + Gla protein precursor + CO2 + Oxygen (R09991, EC 4.1.1.90). Catalysed by vitamin K-dependent gamma-carboxylase: GGCX.
2,3-Epoxymenaquinone => Menaquinone. 2,3-Epoxymenaquinone + Dithiothreitol <=> Menaquinone + Oxidized dithiothreitol + H2O (R09992, EC 1.17.4.4). Catalysed by vitamin-K-epoxide reductase (warfarin-sensitive): VKORC1, VKORC1L1.
Menaquinone => Menaquinol. Menaquinone + H+ + NADH <=> Menaquinol + NAD+ (R02964, EC 1.6.5.2). Catalysed by NAD(P)H dehydrogenase (quinone): NQO1.
L-Tyrosine => 3-(4-Hydroxyphenyl)pyruvate. L-Tyrosine + 2-Oxoglutarate <=> 3-(4-Hydroxyphenyl)pyruvate + L-Glutamate (R00734, EC 2.6.1.5). Catalysed by tyrosine aminotransferase: TAT (125443674).
3-(4-Hydroxyphenyl)pyruvate => Homogentisate. 3-(4-Hydroxyphenyl)pyruvate + Oxygen <=> Homogentisate + CO2 (R02521, EC 1.13.11.27). Catalysed by 4-hydroxyphenylpyruvate dioxygenase: HPD (125442811).
2-Hexaprenyl-3-methyl-5-hydroxy-6-methoxy-1,4-benzoquinone => Ubiquinone. 2-Hexaprenyl-3-methyl-5-hydroxy-6-methoxy-1,4-benzoquinone + S-Adenosyl-L-methionine <=> Ubiquinone-6 + S-Adenosyl-L-homocysteine (R02175, EC 2.1.1.64). Catalysed by polyprenyldihydroxybenzoate methyltransferase / 3-demethylubiquinol 3-O-methyltransferase: COQ3.
S-Adenosyl-L-methionine + 3-Demethylubiquinone-9 <=> S-Adenosyl-L-homocysteine + Ubiquinone-9 (R07235, EC 2.1.1.64). Catalysed by polyprenyldihydroxybenzoate methyltransferase / 3-demethylubiquinol 3-O-methyltransferase: COQ3.
2-Polyprenyl-6-methoxyphenol + Oxygen <=> 2-Polyprenyl-6-methoxy-1,4-benzoquinone + H2O (R08773, EC 1.14.13.-). Catalysed by 4-hydroxy-3-polyprenylbenzoate 5-hydroxylase / 2-methoxy-6-polyprenylphenol 4-hydroxylase: COQ6.
2-Polyprenyl-6-methoxy-1,4-benzoquinone + S-Adenosyl-L-methionine <=> 2-Polyprenyl-3-methyl-6-methoxy-1,4-benzoquinone + S-Adenosyl-L-homocysteine (R08774). Catalysed by 2-methoxy-6-polyprenyl-1,4-benzoquinol methylase: COQ5.

Modules complete in this genome
Ubiquinone biosynthesis, eukaryotes, 4-hydroxybenzoate + polyprenyl-PP => ubiquinone (M00128)
